A KEGG organism pathway
Organism: Streptomyces coeruleorubidus (Prokaryotes > Bacteria > Actinomycetota > Streptomyces)
Projected from a reference pathway through KEGG orthologs, so not all of it need apply to this organism.

## Reaction sequence 1
1) L-Glutamate => 4-Aminobutanoate. L-Glutamate <=> 4-Aminobutanoate + CO2 (R00261, EC 4.1.1.15). Catalysed by glutamate decarboxylase: CP976_24285.
2) 4-Aminobutanoate <=> Succinate semialdehyde. 4-Aminobutanoate + 2-Oxoglutarate <=> Succinate semialdehyde + L-Glutamate (R01648, EC 2.6.1.19). Catalysed by 4-aminobutyrate aminotransferase: CP976_01695, CP976_35085; 4-aminobutyrate aminotransferase / (S)-3-amino-2-methylpropionate transaminase / 5-aminovalerate transaminase: gabT (CP976_31250).
3) Succinate semialdehyde => Succinate. Succinate semialdehyde + NAD+ + H2O <=> Succinate + NADH + H+ (R00713, EC 1.2.1.16). Catalysed by succinate-semialdehyde dehydrogenase / glutarate-semialdehyde dehydrogenase: CP976_01145, CP976_01685, CP976_06400, CP976_26510. Alternatively: Succinate semialdehyde + NADP+ + H2O <=> Succinate + NADPH + H+ (R00714, EC 1.2.1.16, 1.2.1.79). Catalysed by succinate-semialdehyde dehydrogenase / glutarate-semialdehyde dehydrogenase: CP976_01145, CP976_01685, CP976_06400, CP976_26510.

## Reaction sequence 2 (genes listed for only part of it)
1) Acetyl-CoA <=> Acetoacetyl-CoA. 2 Acetyl-CoA <=> CoA + Acetoacetyl-CoA (R00238, EC 2.3.1.9). Catalysed by acetyl-CoA C-acetyltransferase: CP976_01040, CP976_03940, CP976_18015, CP976_25145, CP976_29645, CP976_36950.
2) Acetoacetyl-CoA + Acetyl-CoA => (S)-3-Hydroxy-3-methylglutaryl-CoA. Reaction R01978. No gene is listed for this step.
3) (S)-3-Hydroxy-3-methylglutaryl-CoA => Acetoacetate + Acetyl-CoA. (S)-3-Hydroxy-3-methylglutaryl-CoA <=> Acetyl-CoA + Acetoacetate (R01360, EC 4.1.3.4). Catalysed by hydroxymethylglutaryl-CoA lyase: CP976_16190.
4) Acetoacetate <=> (R)-3-Hydroxybutanoate. (R)-3-Hydroxybutanoate + NAD+ <=> Acetoacetate + NADH + H+ (R01361, EC 1.1.1.30). Catalysed by 3-hydroxybutyrate dehydrogenase: CP976_04435.
5) From the product of step 3: Acetoacetate => Acetone. Acetoacetate <=> Acetone + CO2 (R01366, EC 4.1.1.4). Catalysed by acetoacetate decarboxylase: CP976_23035.

## Further reactions
Acetoacetate <=> Acetoacetyl-CoA. Succinyl-CoA + Acetoacetate <=> Succinate + Acetoacetyl-CoA (R00410, EC 2.8.3.5). Catalysed by 3-oxoacid CoA-transferase subunit A: CP976_36815; 3-oxoacid CoA-transferase subunit B: CP976_36810.
Acetoacetate => Acetoacetyl-CoA. ATP + Acetoacetate + CoA <=> AMP + Diphosphate + Acetoacetyl-CoA (R01357, EC 6.2.1.16). Catalysed by acetoacetyl-CoA synthetase: CP976_05855, CP976_07915.
Succinate <=> Fumarate. Quinone + Succinate <=> Hydroquinone + Fumarate (R02164, EC 1.3.5.1). Catalysed by succinate dehydrogenase flavoprotein subunit: CP976_26960, CP976_28060, CP976_38080; succinate dehydrogenase iron-sulfur subunit: CP976_26955, CP976_28055, CP976_38085; succinate dehydrogenase cytochrome b subunit: sdhC (CP976_26970), CP976_38075; succinate dehydrogenase membrane anchor subunit: CP976_26965.
Pyruvate => (S)-2-Acetolactate. (S)-2-Acetolactate + CO2 <=> 2 Pyruvate (R00226, EC 2.2.1.6). Catalysed by acetolactate synthase I/II/III large subunit: CP976_16140, CP976_30405; acetolactate synthase I/III small subunit: ilvN (CP976_30410).
(R)-Acetoin <=> (R,R)-Butane-2,3-diol. (R,R)-Butane-2,3-diol + NAD+ <=> (R)-Acetoin + NADH + H+ (R02946, EC 1.1.1.4). Catalysed by meso-butanediol dehydrogenase / (S,S)-butanediol dehydrogenase / diacetyl reductase: CP976_02570.
Diacetyl => (R)-Acetoin. (R)-Acetoin + NAD+ <=> Diacetyl + NADH + H+ (R02855, EC 1.1.1.303). Catalysed by meso-butanediol dehydrogenase / (S,S)-butanediol dehydrogenase / diacetyl reductase: CP976_02570.
Diacetyl => (S)-Acetoin. Diacetyl + NADH + H+ <=> (S)-Acetoin + NAD+ (R09078, EC 1.1.1.304). Catalysed by meso-butanediol dehydrogenase / (S,S)-butanediol dehydrogenase / diacetyl reductase: CP976_02570.
(S)-Acetoin <=> (S,S)-Butane-2,3-diol. (S,S)-Butane-2,3-diol + NAD+ <=> (S)-Acetoin + NADH + H+ (R03707, EC 1.1.1.76). Catalysed by meso-butanediol dehydrogenase / (S,S)-butanediol dehydrogenase / diacetyl reductase: CP976_02570.
Pyruvate => Acetyl-CoA. 2 Reduced ferredoxin + Acetyl-CoA + CO2 + 2 H+ <=> 2 Oxidized ferredoxin + Pyruvate + CoA (R01196, EC 1.2.7.11). Catalysed by 2-oxoglutarate/2-oxoacid ferredoxin oxidoreductase subunit alpha: CP976_25735; 2-oxoglutarate/2-oxoacid ferredoxin oxidoreductase subunit beta: CP976_25730.
Butanoyl-CoA => Crotonoyl-CoA. Butanoyl-CoA + FAD <=> FADH2 + Crotonoyl-CoA (R01175, EC 1.3.8.1). Catalysed by butyryl-CoA dehydrogenase: CP976_09640.
Crotonoyl-CoA <=> (S)-3-Hydroxybutanoyl-CoA. (S)-3-Hydroxybutanoyl-CoA <=> Crotonoyl-CoA + H2O (R03026, EC 4.2.1.17). Catalysed by enoyl-CoA hydratase: CP976_30100; 3-hydroxyacyl-CoA dehydrogenase / enoyl-CoA hydratase / 3-hydroxybutyryl-CoA epimerase: CP976_36955.
(S)-3-Hydroxybutanoyl-CoA <=> Acetoacetyl-CoA. (S)-3-Hydroxybutanoyl-CoA + NAD+ <=> Acetoacetyl-CoA + NADH + H+ (R01975, EC 1.1.1.35). Catalysed by 3-hydroxyacyl-CoA dehydrogenase / enoyl-CoA hydratase / 3-hydroxybutyryl-CoA epimerase: CP976_36955.
(S)-3-Hydroxybutanoyl-CoA <=> Acetoacetyl-CoA. (S)-3-Hydroxybutanoyl-CoA + NADP+ <=> Acetoacetyl-CoA + NADPH + H+ (R01976, EC 1.1.1.157). Catalysed by 3-hydroxybutyryl-CoA dehydrogenase: CP976_03955, CP976_09030, CP976_22265, CP976_29575, CP976_35285.
(S)-3-Hydroxybutanoyl-CoA <=> (R)-3-Hydroxybutanoyl-CoA (R03276, EC 5.1.2.3). Catalysed by 3-hydroxyacyl-CoA dehydrogenase / enoyl-CoA hydratase / 3-hydroxybutyryl-CoA epimerase: CP976_36955.
Crotonoyl-CoA => Butanoyl-CoA. Butanoyl-CoA + NADP+ <=> Crotonoyl-CoA + NADPH + H+ (R09738, EC 1.3.1.86). Catalysed by crotonyl-CoA reductase: ccrA (CP976_35275).
Maleic acid <=> Fumarate (R01087, EC 5.2.1.1). Catalysed by maleate isomerase: CP976_16455.
meso-2,3-Butanediol <=> (R)-Acetoin. meso-2,3-Butanediol + NAD+ <=> (R)-Acetoin + NADH + H+ (R10505, EC 1.1.1.-). Catalysed by meso-butanediol dehydrogenase / (S,S)-butanediol dehydrogenase / diacetyl reductase: CP976_02570.

## Compounds on the reference map, across all species
Pyruvate; Acetyl-CoA; L-Glutamate; 2-Oxoglutarate; Succinate; Succinyl-CoA; Fumarate; Methanol; Butanoyl-CoA; Acetoacetate; Acetone; Succinate semialdehyde; Butanoic acid; Acetoacetyl-CoA; 4-Aminobutanoate; (S)-3-Hydroxy-3-methylglutaryl-CoA; (R)-Malate; Diacetyl; (R)-Acetoin; Crotonoyl-CoA; 4-Hydroxybutanoic acid; (R)-3-Hydroxybutanoate; (S)-3-Hydroxybutanoyl-CoA; Maleic acid; Butanal; (S)-Acetoin; Propan-2-ol; Vinylacetyl-CoA; Glutaconyl-1-CoA; Butanoylphosphate; 2-Hydroxyglutarate; (R,R)-Butane-2,3-diol; (S,S)-Butane-2,3-diol; 2-Hydroxyglutaryl-CoA; (R)-3-Hydroxybutanoyl-CoA; (R)-3-((R)-3-Hydroxybutanoyloxy)butanoate; (S)-2-Acetolactate; 1-Butanol; Poly-beta-hydroxybutyrate; 3-Butynoate; 3-Butyn-1-al; 3-Butyn-1-ol; 4-Hydroxybutyryl-CoA; Methyl acetate; meso-2,3-Butanediol; Propane; Butane

This pathway is Butanoate metabolism - Streptomyces coeruleorubidus.
KEGG pathway scoe00650
Class: Metabolism > Carbohydrate metabolism

## Modules complete in this genome
GABA (gamma-Aminobutyrate) shunt (M00027)

## Related pathways
Glycolysis / Gluconeogenesis; Citrate cycle (TCA cycle); Alanine, aspartate and glutamate metabolism; Arginine and proline metabolism; Pyruvate metabolism; Vitamin B6 metabolism; Biosynthesis of type II polyketide backbone
